Organism: Streptococcus pyogenes serotype M1. Proteins placed by automatic annotation (unreviewed entries).

Sub-pathway: formate from pyruvate
Step 1 of 1: formate C-acetyltransferase (EC 2.3.1.54). Genes: pfl (SPy_1849, Q99Y65)
  formate + acetyl-CoA = pyruvate + CoA [RHEA:11844]

Pathway: pyruvate fermentation (fermentation) in Streptococcus pyogenes serotype M1.
